Cell division > cell cycle organisation > cell cycle control > CYCLIN regulatory protein activities
Chenopodium quinoa, MapMan bin assignment (MapMan store resource 546)

Identifier: 13.2.1.1
Parent bin: Cell division > cell cycle organisation > cell cycle control
Child terms with annotated genes: Cell division > cell cycle organisation > cell cycle control > CYCLIN regulatory protein activities > regulatory protein (CYCA) (7); Cell division > cell cycle organisation > cell cycle control > CYCLIN regulatory protein activities > regulatory protein (CYL1) (4); Cell division > cell cycle organisation > cell cycle control > CYCLIN regulatory protein activities > regulatory protein (CYCB) (10); Cell division > cell cycle organisation > cell cycle control > CYCLIN regulatory protein activities > regulatory protein (CYCC) (2); Cell division > cell cycle organisation > cell cycle control > CYCLIN regulatory protein activities > regulatory protein (CYCD) (12); Cell division > cell cycle organisation > cell cycle control > CYCLIN regulatory protein activities > regulatory protein (CYCH) (2); Cell division > cell cycle organisation > cell cycle control > CYCLIN regulatory protein activities > regulatory protein (CYCJ18) (4); Cell division > cell cycle organisation > cell cycle control > CYCLIN regulatory protein activities > regulatory protein (CYCP/CYCU) (10); Cell division > cell cycle organisation > cell cycle control > CYCLIN regulatory protein activities > regulatory protein (CYCL) (4); Cell division > cell cycle organisation > cell cycle control > CYCLIN regulatory protein activities > regulatory protein (CYCT) (6)

Cell division > cell cycle organisation > cell cycle control > CYCLIN regulatory protein activities > regulatory protein (CYCA) (7):
- aur62024844-ra
- aur62032374-ra
- aur62032375-ra
- aur62035197-ra
- aur62037443-ra
- aur62038802-ra
- aur62040624-ra

Cell division > cell cycle organisation > cell cycle control > CYCLIN regulatory protein activities > regulatory protein (CYL1) (4):
- aur62010252-ra
- aur62013234-ra
- aur62001905-ra
- aur62003906-ra

Cell division > cell cycle organisation > cell cycle control > CYCLIN regulatory protein activities > regulatory protein (CYCB) (10):
aur62000227-ra, aur62003377-ra, aur62006573-ra, aur62018380-ra, aur62029453-ra, aur62030282-ra, aur62036858-ra, aur62040799-ra, aur62040867-ra, aur62043205-ra

Cell division > cell cycle organisation > cell cycle control > CYCLIN regulatory protein activities > regulatory protein (CYCC) (2):
- aur62016530-ra
- aur62001146-ra

Cell division > cell cycle organisation > cell cycle control > CYCLIN regulatory protein activities > regulatory protein (CYCD) (12):
- aur62003285-ra
- aur62003932-ra
- aur62003997-ra
- aur62009608-ra
- aur62010271-ra
- aur62013251-ra
- aur62019014-ra
- aur62027180-ra
- aur62027855-ra
- aur62038249-ra
- aur62039404-ra
- aur62040249-ra

Cell division > cell cycle organisation > cell cycle control > CYCLIN regulatory protein activities > regulatory protein (CYCH) (2):
aur62005165-ra, aur62000803-ra

Cell division > cell cycle organisation > cell cycle control > CYCLIN regulatory protein activities > regulatory protein (CYCJ18) (4):
aur62036879-ra aur62032185-ra aur62026615-ra aur62033544-ra

Cell division > cell cycle organisation > cell cycle control > CYCLIN regulatory protein activities > regulatory protein (CYCP/CYCU) (10):
- aur62000834-ra
- aur62005140-ra
- aur62013692-ra
- aur62013763-ra
- aur62023391-ra
- aur62027579-ra
- aur62035780-ra
- aur62040026-ra
- aur62043697-ra
- aur62044740-ra

Cell division > cell cycle organisation > cell cycle control > CYCLIN regulatory protein activities > regulatory protein (CYCL) (4):
- aur62000905-ra
- aur62005070-ra
- aur62034632-ra
- aur62036638-ra

Cell division > cell cycle organisation > cell cycle control > CYCLIN regulatory protein activities > regulatory protein (CYCT) (6):
aur62034507-ra, aur62038096-ra, aur62024327-ra, aur62012067-ra, aur62038635-ra, aur62014490-ra
